Fatty acid biosynthesis in Alkalibacterium kapii

Class: Lipid metabolism. Proteins placed by automatic annotation (unreviewed entries).

Member: beta-ketoacyl-[acyl-carrier-protein] synthase III (EC 2.3.1.180). Genes: fabH (AKA01nite_05600, A0A511ARW8)
  malonyl-[ACP] + acetyl-CoA + H(+) = 3-oxobutanoyl-[ACP] + CO2 + CoA [RHEA:12080]
Member: 3-oxoacyl-[acyl-carrier-protein] reductase (EC 1.1.1.100). Genes: fabG (AKA01nite_05560, A0A511ARW1)
  a (3R)-hydroxyacyl-[ACP] + NADP(+) = a 3-oxoacyl-[ACP] + NADPH + H(+) [RHEA:17397]
Member: beta-ketoacyl-[acyl-carrier-protein] synthase I (EC 2.3.1.41); beta-ketoacyl-[acyl-carrier-protein] synthase II (EC 2.3.1.179). Genes: fabF-2 (AKA01nite_05550, A0A511AUB4)
  a fatty acyl-[ACP] + malonyl-[ACP] + H(+) = a 3-oxoacyl-[ACP] + holo-[ACP] + CO2 [RHEA:22836]
  (9Z)-hexadecenoyl-[ACP] + malonyl-[ACP] + H(+) = 3-oxo-(11Z)-octadecenoyl-[ACP] + holo-[ACP] + CO2 [RHEA:55040]
Other members. Genes: accB (AKA01nite_05540, A0A511AT92), acpP (AKA01nite_13180, A0A511AU82), acpP (AKA01nite_05590, A0A511AZB6)
